Organism: Rattus norvegicus (translated from human by orthology)
Evidence: text mining, prediction, high-throughput screens or automatic expansion of pathway diagrams; not curated as such by hand

Text-mined or predicted regulation:
1. Transcription factors without a cited paper, each regulates transcription of [this gene product]: E2f4 [PAZAR, DoRothEA confidence D]

Target: A6HJA1
Identifier: A6HJA1